One subsystem of 16bestgem Pythium ultimum, a genome-scale metabolic model of Globisporangium ultimum: 3 reactions and 6 genes.

1. 5alpha-cholest-7-en-3beta-ol, NADH:oxygen 5-oxidoreductase
   lathosterol + 2 a ferrocytochrome b5 + dioxygen + 2 H+ → 7-dehydrocholesterol + 2 a ferricytochrome b5 + 2 H2O  (cytosol)
   Genes: PYU1_T008925

2. Cholesterol:NADP+ delta7-oxidoreductase
   7-dehydrocholesterol + NADPH + H+ → cholesterol + NADP+  (cytosol)
   Genes: (PYU1_T005218) or (PYU1_T000328 and PYU1_T000279 and PYU1_T000297)

3. RXN66-14
   H+ + 4,4-dimethyl-5-α-cholesta-8,14-dien-3-β-ol + NADPH → 4,4-dimethyl-5α-cholesta-8-en-3β-ol + NADP+  (cytosol)
   Genes: PYU1_T008868

Subsystem: cholesterol biosynthesis II (via 24,25-dihydrolanosterol)